# Predicted complex GJA8-PSME2
Organism: Homo sapiens
Complex Portal accession: CPX-12005

Components:
GJA8 (Gap junction alpha-8 protein, UniProt P48165)
PSME2 (Proteasome activator complex subunit 2, UniProt Q9UL46)

hu.MAP: huMAP3_12439.1
Evidence: machine learning method evidence used in automatic assertion (ECO:0008004)